# Glycosylphosphatidylinositol (GPI)-anchor biosynthesis - Eptesicus fuscus (big brown bat)
KEGG pathway efus00563
Organism: Eptesicus fuscus (big brown bat) (Eukaryotes > Animals > Mammals > Chiroptera)
Genes are placed on KEGG's reference pathway by orthology. The organism may not use every step.
Class: Metabolism > Glycan biosynthesis and metabolism

GPI-anchor remodeling (module M00983, complete in this genome)
1) C22970 => C22971. C22970 + H2O <=> C22971 + Hexadecanoic acid (R13398, EC 3.-.-.-). Catalysed by GPI inositol-deacylase: PGAP1 (103290630).
2) C22971 => C22963. C22971 + H2O <=> C22963 + Ethanolamine phosphate (R13399, EC 3.1.-.-). Catalysed by ethanolamine phosphate phosphodiesterase: MPPE1 (103302678).
3) C22963 => C22964. C22963 + H2O <=> C22964 + Unsaturated fatty acid (R13394, EC 3.1.1.-). Catalysed by post-GPI attachment to proteins factor 3: PGAP3 (103297186).
4) C22964 => C22965. C22964 + Stearoyl-CoA <=> C22965 + CoA (R13396, EC 2.3.1.-). Catalysed by post-GPI attachment to proteins factor 2: PGAP2 (103293556).

GPI-anchor biosynthesis, core oligosaccharide (module M00065, partly present)
1) 1-Phosphatidyl-D-myo-inositol => (GlcNAc)1 (Ino-P)1. UDP-N-acetyl-D-glucosamine + 1-Phosphatidyl-D-myo-inositol <=> UDP + G00143 (R05916, EC 2.4.1.198). Catalysed by phosphatidylinositol N-acetylglucosaminyltransferase subunit A: PIGA (103298180); phosphatidylinositol N-acetylglucosaminyltransferase subunit H: PIGH (103283639); phosphatidylinositol N-acetylglucosaminyltransferase subunit C: PIGC (103289962); phosphatidylinositol N-acetylglucosaminyltransferase subunit Q: PIGQ (103300765); phosphatidylinositol N-acetylglucosaminyltransferase subunit P: PIGP (103289820); dolichol phosphate-mannose biosynthesis regulatory protein: DPM2 (103296060), 103301990, 129149631; phosphatidylinositol N-acetylglucosaminyltransferase subunit Y: PIGY (103287863), 103297744.
2) (GlcNAc)1 (Ino-P)1 => (GlcN)1 (Ino-P)1. G00143 + H2O <=> G00144 + Acetate (R05917, EC 3.5.1.89). Catalysed by N-acetylglucosaminylphosphatidylinositol deacetylase: PIGL (103299375).
3) (GlcN)1 (Ino-P)1 => (GlcN)1 (Ino(acyl)-P)1. Reaction R05918. No gene is listed for this step.
4) (GlcN)1 (Ino(acyl)-P)1 => (GlcN)1 (Ino(acyl)-P)1 (Man)1. Dolichyl phosphate D-mannose + G00145 <=> Dolichyl phosphate + G00146 (R05919, EC 2.4.1.-). Catalysed by GPI mannosyltransferase 1 subunit M: PIGM (103297576); GPI mannosyltransferase 1 subunit X: PIGX (103303553).
5) (GlcN)1 (Ino(acyl)-P)1 (Man)1 <=> (GlcN)1 (Ino(acyl)-P)1 (Man)2. G00146 + Dolichyl phosphate D-mannose <=> G13128 + Dolichyl phosphate (R12350, EC 2.4.1.-). Catalysed by GPI mannosyltransferase 2: PIGV (103291911).
6) (GlcN)1 (Ino(acyl)-P)1 (Man)2 <=> (GlcN)1 (Ino(acyl)-P)1 (Man)2 (EtN)1 (P)1. G13128 + Phosphatidylethanolamine <=> G00148 + 1,2-Diacyl-sn-glycerol (R12351, EC 2.7.-.-). Catalysed by GPI ethanolamine phosphate transferase 1: PIGN (103293271).
7) (GlcN)1 (Ino(acyl)-P)1 (Man)2 (EtN)1 (P)1 => (GlcN)1 (Ino(acyl)-P)1 (Man)3 (EtN)1 (P)1. Dolichyl phosphate D-mannose + G00148 <=> Dolichyl phosphate + G00149 (R05922, EC 2.4.1.-). Catalysed by GPI mannosyltransferase 3: PIGB (103287448).
8) (GlcN)1 (Ino(acyl)-P)1 (Man)3 (EtN)1 (P)1 => (GlcN)1 (Ino(acyl)-P)1 (Man)3 (EtN)2 (P)2. Phosphatidylethanolamine + G00149 <=> 1,2-Diacyl-sn-glycerol + G13044 (R08107, EC 2.7.-.-). Catalysed by GPI ethanolamine phosphate transferase 2/3 subunit F: PIGF (103305420), 129150101; GPI ethanolamine phosphate transferase 3 subunit O: PIGO (103286451).
9) (GlcN)1 (Ino(acyl)-P)1 (Man)3 (EtN)2 (P)2 => (GlcN)1 (Ino(acyl)-P)1 (Man)3 (EtN)3 (P)3. Phosphatidylethanolamine + G13044 <=> 1,2-Diacyl-sn-glycerol + G13152 (R12702, EC 2.7.-.-). Catalysed by GPI ethanolamine phosphate transferase 2/3 subunit F: PIGF, 129150101; ethanolamine phosphate transferase 2 subunit G: PIGG (103294593).

Further reactions
(GlcN)1 (Ino-P)1 => 6-(alpha-D-glucosaminyl)-1D-myo-inositol. G00144 + H2O <=> 6-(alpha-D-glucosaminyl)-1D-myo-inositol + Phosphatidate (R06623, EC 3.1.4.50). Catalysed by glycosylphosphatidylinositol phospholipase D: GPLD1 (103291298).
Dolichyl phosphate D-mannose + (GlcN)1 (Ino(acyl)-P)1 (Man)3 (EtN)1 (P)1 => (GlcN)1 (Ino(acyl)-P)1 (Man)4 (EtN)1 (P)1. Dolichyl phosphate D-mannose + G00149 <=> Dolichyl phosphate + G00140 (R07129, EC 2.4.1.-). Catalysed by GPI mannosyltransferase 4: PIGZ (103303549).
(GlcN)1 (Ino(acyl)-P)1 (Man)4 (EtN)1 (P)1 + Phosphatidylethanolamine => (GlcN)1 (Ino(acyl)-P)1 (Man)4 (EtN)2 (P)2. Phosphatidylethanolamine + G00140 <=> 1,2-Diacyl-sn-glycerol + G00141 (R05923, EC 2.7.-.-). Catalysed by GPI ethanolamine phosphate transferase 2/3 subunit F: PIGF, 129150101; GPI ethanolamine phosphate transferase 3 subunit O: PIGO.
(GlcN)1 (Ino(acyl)-P)1 (Man)4 (EtN)2 (P)2 + Phosphatidylethanolamine => (GlcN)1 (Ino(acyl)-P)1 (Man)4 (EtN)3 (P)3. Phosphatidylethanolamine + G00141 <=> 1,2-Diacyl-sn-glycerol + G00151 (R05924, EC 2.7.-.-). Catalysed by GPI ethanolamine phosphate transferase 2/3 subunit F: PIGF, 129150101; ethanolamine phosphate transferase 2 subunit G: PIGG.
C22972 => Hexadecanoic acid + C22966. C22972 + H2O <=> C22966 + Hexadecanoic acid (R12687, EC 3.-.-.-). Catalysed by GPI inositol-deacylase: PGAP1.
C22966 => C22967. C22966 + H2O <=> C22967 + Unsaturated fatty acid (R13395, EC 3.1.1.-). Catalysed by post-GPI attachment to proteins factor 3: PGAP3.
(GlcN)1 (Man)3 (EtN)2 (P)2 (protein)1 (Ino-P)1 => (GalNAc)1 (GlcN)1 (Man)3 (EtN)2 (P)2 (protein)1 (Ino-P)1. UDP-N-acetyl-D-galactosamine + G13046 <=> UDP + G13350 (R13390). Catalysed by post-GPI attachment to proteins factor 4: PGAP4 (103286381).
(GalNAc)1 (GlcN)1 (Man)3 (EtN)2 (P)2 (protein)1 (Ino-P)1 => (Gal)1 (GalNAc)1 (GlcN)1 (Man)3 (EtN)2 (P)2 (protein)1 (Ino-P)1. UDP-D-galactose + G13350 <=> UDP + G13351 (R13391, EC 2.4.1.62). Catalysed by ganglioside galactosyltransferase: B3GALT4 (103303027).

Other genes on the map
GPAA1 (103302700): GPI-anchor transamidase subunit GAA1 [K05289]
PIGK (103284138): GPI-anchor transamidase subunit K [K05290]
PIGS (103291712): GPI-anchor transamidase subunit S [K05291]
PIGT (103304869): GPI-anchor transamidase subunit T [K05292]
PIGU (103293358): GPI-anchor transamidase subunit U [K05293]

Modules complete in this genome
GPI-anchor remodeling (M00983)
